AGORA2 Haemophilus pittmaniae NCTC13334: Glutamate metabolism
Organism: Haemophilus pittmaniae NCTC13334
5 reactions and 4 genes.
Reactions are grouped by the subsystem they have in other AGORA2 strains.

1. glutamate racemase (GLUR), EC 5.1.1.3
   D-Glutamate <-> L-glutamate  (cytoplasm)
   Genes: CKV74_RS10145

2. Glutamine Synthetase (GLNS), EC 6.3.1.2
   ATP + L-glutamate + Ammonium -> ADP + L-glutamine + H+ + phosphate  (cytoplasm)
   Genes: CKV74_RS00965

3. glutamate dehydrogenase (NADP) (GLUDy), EC 1.4.1.4
   L-glutamate + H2O + NADP+ <-> 2-Oxoglutarate + H+ + NADPH + Ammonium  (cytoplasm)
   Genes: CKV74_RS05175

4. 1-pyrroline-5-carboxylate dehydrogenase (P5CD), EC 1.5.1.12
   1-Pyrroline-5-carboxylate + 2 H2O + NAD+ -> L-glutamate + H+ + NADH  (cytoplasm)
   Genes: CKV74_RS06595

5. 1-pyrroline-5-carboxylate dehydrogenase (PUTA3), EC 1.5.1.12
   L-Glutamate 5-semialdehyde + H2O + NAD+ -> L-glutamate + 2 H+ + NADH  (cytoplasm)
   Genes: CKV74_RS06595

Genes: CKV74_RS00965, CKV74_RS05175, CKV74_RS10145, CKV74_RS06595